Base excision repair - Mycolicibacterium boenickei
KEGG pathway mbok03410
Organism: Mycolicibacterium boenickei (Prokaryotes > Bacteria > Actinomycetota > Mycolicibacterium)
Genes are placed on KEGG's reference pathway by orthology. The organism may not use every step.
Class: Genetic Information Processing > Replication and repair

[Genes]
* nth (MBOE_06340): endonuclease III [K10773; EC 3.2.2.-, 4.2.99.18]
* ung (MBOE_51450): uracil-DNA glycosylase [K03648; EC 3.2.2.27]
* mutY (MBOE_05430): adenine DNA glycosylase [K03575; EC 3.2.2.31]
* MBOE_39390: putative 3-methyladenine DNA glycosylase [K03652; EC 3.2.2.21]
* MBOE_24090: formamidopyrimidine-DNA glycosylase [K10563; EC 3.2.2.23, 4.2.99.18]
* fpg (MBOE_51220): formamidopyrimidine-DNA glycosylase [K10563; EC 3.2.2.23, 4.2.99.18]
* MBOE_33350: formamidopyrimidine-DNA glycosylase [K05522; EC 3.2.2.-, 4.2.99.18]
* MBOE_56740: endonuclease VIII [K05522; EC 3.2.2.-, 4.2.99.18]
* MBOE_30480: DNA-3-methyladenine glycosylase [K13529; EC 3.2.2.21]
* tag (MBOE_28680): DNA-3-methyladenine glycosylase I [K01246; EC 3.2.2.20]
* MBOE_14640: uracil-DNA glycosylase [K21929; EC 3.2.2.27]
* MBOE_29240: uracil-DNA glycosylase [K21929; EC 3.2.2.27]
* xthA (MBOE_03490): exodeoxyribonuclease III [K01142; EC 3.1.11.2]
* xth (MBOE_57480): exodeoxyribonuclease III [K01142; EC 3.1.11.2]
* MBOE_62660: deoxyribonuclease IV [K01151; EC 3.1.21.2]
* MBOE_38770: DNA polymerase I [K02335; EC 2.7.7.7]
* ligA (MBOE_51840): DNA ligase A [K01972; EC 6.5.1.2]
